Organism: Colletotrichum graminicola M1.001. Proteins placed by automatic annotation (unreviewed entries).

Sub-pathway: L-ornithine and urea from L-arginine
Step 1 of 1: arginase (EC 3.5.3.1). Genes: GLRG_11407 (E3QZH4)
  L-arginine + H2O = urea + L-ornithine [RHEA:20569]

Pathway: urea cycle (nitrogen metabolism) in Colletotrichum graminicola M1.001.
